# Oxidative phosphorylation - Corynebacterium flavescens
KEGG pathway cfc00190
Organism: Corynebacterium flavescens (Prokaryotes > Bacteria > Actinomycetota > Corynebacterium)
The steps and any description are KEGG's general ones. This genome's genes are matched to them by orthology.
Class: Metabolism > Energy metabolism

## Reactions
- Succinate + Quinone => Fumarate + Hydroquinone. Quinone + Succinate <=> Hydroquinone + Fumarate (R02164, EC 1.3.5.1). Catalysed by succinate dehydrogenase flavoprotein subunit: sdhA (CFLV_01640); succinate dehydrogenase iron-sulfur subunit: CFLV_01645; succinate dehydrogenase cytochrome b subunit: CFLV_01635.

## Other genes on the map
- CFLV_06235: NADH dehydrogenase [K03885; EC 1.6.5.9]
- CFLV_08405: menaquinol-cytochrome C reductase [K03890; EC 7.1.1.8]
- CFLV_08400: menaquinol-cytochrome C reductase [K03891; EC 7.1.1.8]
- CFLV_08410: cytochrome C [K03889; EC 7.1.1.8]
- CFLV_06600: protoheme IX farnesyltransferase [K02257; EC 2.5.1.141]
- CFLV_08420: cytochrome C oxidase [K27109; EC 7.1.1.9]
- CFLV_08415: cytochrome B [K02276; EC 7.1.1.9]
- CFLV_10265: cytochrome C oxidase subunit I [K02274; EC 7.1.1.9]
- CFLV_08425: cytochrome B [K02275; EC 7.1.1.9]
- CFLV_06590: cytochrome B561 [K02259; EC 1.17.99.9]
- CFLV_10615: cytochrome C oxidase assembly protein [K00426; EC 7.1.1.7]
- CFLV_05145: ATP synthase F0F1 subunit alpha [K02111; EC 7.1.2.2, 7.2.2.1]
- CFLV_05155: ATP F0F1 synthase subunit beta [K02112; EC 7.1.2.2, 7.2.2.1]
- CFLV_05150: ATP synthase F0F1 subunit gamma [K02115]
- CFLV_05140: ATP F0F1 synthase subunit delta [K02113]
- CFLV_05160: ATP synthase F0F1 subunit epsilon [K02114]
- CFLV_05125: ATP synthase F0F1 subunit A [K02108]
- CFLV_05135: ATP synthase F0F1 subunit B [K02109]
- CFLV_05130: ATP F0F1 synthase subunit C [K02110]
- CFLV_11150: inorganic pyrophosphatase [K01507; EC 3.6.1.1]
- CFLV_04435: polyphosphate kinase [K22468; EC 2.7.4.34]
- CFLV_11180: polyphosphate kinase [K22468; EC 2.7.4.34]

## Compounds on the reference map, across all species
H2O; ATP; NAD+; NADH; Oxygen; ADP; Orthophosphate; Diphosphate; Succinate; H+; Fumarate; Triphosphate

## Modules complete in this genome
- Cytochrome bc1 complex respiratory unit (M00151)
- Cytochrome c oxidase, prokaryotes (M00155)
- F-type ATPase, prokaryotes and chloroplasts (M00157)
